Organism: Arabidopsis thaliana
Source: MapMan bin assignment (PLAZA 5.0)

Genes assigned to this bin (13):
PUB25, PUB29, AT3G02840, CMPG1, CMPG2, PUB22, PUB24, PUB23, AT5G09800, AT3G49810, PUB26, AT5G65920, AT5G37490

MapMan bin: Protein homeostasis > ubiquitin-proteasome system > ubiquitin-fold protein conjugation > ubiquitin conjugation (ubiquitylation) > ubiquitin-ligase E3 activities > U-Box E3 ligase activities > group-III ligase
Identifier: 19.2.2.1.4.2.2
Parent bin: Protein homeostasis > ubiquitin-proteasome system > ubiquitin-fold protein conjugation > ubiquitin conjugation (ubiquitylation) > ubiquitin-ligase E3 activities > U-Box E3 ligase activities
